Organism: Shewanella oneidensis MR-1
Source: SONE211586Cyc 22.5 (computationally predicted pathway/genome database)

Reaction steps:
1. L-homoserine + acetyl-CoA => O-acetyl-L-homoserine + coenzyme A (EC 2.3.1.31)
   enzyme: homoserine O-acetyltransferase, encoded by metA (SO_1676); located in cytosol; evidence: computational, PMID 15189570
2. O-acetyl-L-homoserine + hydrogen sulfide => H+ + L-homocysteine + acetate (EC 2.5.1.49)
   enzyme: O-acetylhomoserine (thiol)-lyase MetY, encoded by metY (SO_1095); located in cytosol

Genes (2): metA, metY

This is the pathway L-homocysteine biosynthesis

Identifier: PWY-5344
Pathway class: Other Amino Acid Biosynthesis
Part of: superpathway of L-methionine biosynthesis (by sulfhydrylation); L-methionine biosynthesis III
Linked pathways: hydrogen sulfide -> sulfate reduction I (assimilatory); L-homoserine -> L-homoserine biosynthesis
Evidence: computational
